# Phytohormone action > abscisic acid > perception and signalling

Organism: Aegilops tauschii
Source: MapMan bin assignment (PLAZA 5.0)

Phytohormone action > abscisic acid > perception and signalling > receptor activities (15):
AET0Gv20138200, AET1Gv20314200, AET1Gv20707500, AET2Gv20168700, AET2Gv20589600, AET2Gv20589900, AET2Gv20964500, AET2Gv21101400, AET3Gv20518600, AET3Gv20606900, AET3Gv20785700, AET4Gv20498300, AET4Gv20551200, AET7Gv20824200, AET7Gv20904600

Phytohormone action > abscisic acid > perception and signalling > signal transducer (AIP2) (1):
- AET5Gv20524900

Phytohormone action > abscisic acid > perception and signalling > signal transducer (KEG) (1):
- AET1Gv20596400

Phytohormone action > abscisic acid > perception and signalling > signal transducer (SDIR1) (1):
AET4Gv20534400

Phytohormone action > abscisic acid > perception and signalling > perception modulator (ABAR) (1):
- AET2Gv20267200

Identifier: 11.1.2
Parent bin: Phytohormone action > abscisic acid
Child terms with annotated genes: Phytohormone action > abscisic acid > perception and signalling > receptor activities (15); Phytohormone action > abscisic acid > perception and signalling > signal transducer (AIP2) (1); Phytohormone action > abscisic acid > perception and signalling > signal transducer (KEG) (1); Phytohormone action > abscisic acid > perception and signalling > signal transducer (SDIR1) (1); Phytohormone action > abscisic acid > perception and signalling > perception modulator (ABAR) (1)
